Organism: Litchfieldella anticariensis FP35 = DSM 16096. Proteins placed by automatic annotation (unreviewed entries).

Member: D-alanine--D-alanine ligase (EC 6.3.2.4). Genes: ddl (L861_00730, S2KTJ2)
  2 D-alanine + ATP = D-alanyl-D-alanine + ADP + phosphate + H(+) [RHEA:11224]
Member: UDP-N-acetylmuramate dehydrogenase (EC 1.3.1.98). Genes: murB (L861_00840, S2KPQ8)
  UDP-N-acetyl-alpha-D-muramate + NADP(+) = UDP-N-acetyl-3-O-(1-carboxyvinyl)-alpha-D-glucosamine + NADPH + H(+) [RHEA:12248]
Member: glutamate racemase (EC 5.1.1.3). Genes: murI (L861_09220, S2L473)
  L-glutamate = D-glutamate [RHEA:12813]
Member: UDP-N-acetylmuramoyl-L-alanine--D-glutamate ligase (EC 6.3.2.9). Genes: murD (L861_00710, S2L7S6)
  UDP-N-acetyl-alpha-D-muramoyl-L-alanine + D-glutamate + ATP = UDP-N-acetyl-alpha-D-muramoyl-L-alanyl-D-glutamate + ADP + phosphate + H(+) [RHEA:16429]
Member: UDP-N-acetylglucosamine 1-carboxyvinyltransferase (EC 2.5.1.7). Genes: murA (L861_00585, S2LGQ4)
  phosphoenolpyruvate + UDP-N-acetyl-alpha-D-glucosamine = UDP-N-acetyl-3-O-(1-carboxyvinyl)-alpha-D-glucosamine + phosphate [RHEA:18681]
Member: UDP-N-acetylmuramate--L-alanine ligase (EC 6.3.2.8). Genes: murC (L861_00725, S2KP48)
  UDP-N-acetyl-alpha-D-muramate + L-alanine + ATP = UDP-N-acetyl-alpha-D-muramoyl-L-alanine + ADP + phosphate + H(+) [RHEA:23372]
Member: UDP-N-acetylmuramoyl-L-alanyl-D-glutamate--2,6-diaminopimelate ligase (EC 6.3.2.13). Genes: murE (L861_00695, S2LGS8)
  UDP-N-acetyl-alpha-D-muramoyl-L-alanyl-D-glutamate + meso-2,6-diaminopimelate + ATP = UDP-N-acetyl-alpha-D-muramoyl-L-alanyl-gamma-D-glutamyl-meso-2,6-diaminopimelate + ADP + phosphate + H(+) [RHEA:23676]
Member: peptidoglycan glycosyltransferase (EC 2.4.99.28). Genes: L861_20990 (S2KIA8), L861_17205 (S2KMX8), ftsW (L861_00715, S2KPL1), mrdB (L861_18420, S2KSM5), mtgA (L861_16220, S2L3D0)
  [GlcNAc-(1->4)-Mur2Ac(oyl-L-Ala-gamma-D-Glu-L-Lys-D-Ala-D-Ala)](n)-di-trans,octa-cis-undecaprenyl diphosphate + beta-D-GlcNAc-(1->4)-Mur2Ac(oyl-L-Ala-gamma-D-Glu-L-Lys-D-Ala-D-Ala)-di-trans,octa-cis-undecaprenyl diphosphate = [GlcNAc-(1->4)-Mur2Ac(oyl-L-Ala-gamma-D-Glu-L-Lys-D-Ala-D-Ala)](n+1)-di-trans,octa-cis-undecaprenyl diphosphate + di-trans,octa-cis-undecaprenyl diphosphate + H(+) [RHEA:23708]
Member: UDP-N-acetylmuramoyl-tripeptide--D-alanyl-D-alanine ligase (EC 6.3.2.10). Genes: murF (L861_00700, S2KP43)
  D-alanyl-D-alanine + UDP-N-acetyl-alpha-D-muramoyl-L-alanyl-gamma-D-glutamyl-meso-2,6-diaminopimelate + ATP = UDP-N-acetyl-alpha-D-muramoyl-L-alanyl-gamma-D-glutamyl-meso-2,6-diaminopimeloyl-D-alanyl-D-alanine + ADP + phosphate + H(+) [RHEA:28374]
Member: phospho-N-acetylmuramoyl-pentapeptide-transferase (EC 2.7.8.13). Genes: mraY (L861_00705, S2KTI9)
  UDP-N-acetyl-alpha-D-muramoyl-L-alanyl-gamma-D-glutamyl-meso-2,6-diaminopimeloyl-D-alanyl-D-alanine + di-trans,octa-cis-undecaprenyl phosphate = di-trans,octa-cis-undecaprenyl diphospho-N-acetyl-alpha-D-muramoyl-L-alanyl-D-glutamyl-meso-2,6-diaminopimeloyl-D-alanyl-D-alanine + UMP [RHEA:28386]
Member: undecaprenyldiphospho-muramoylpentapeptide beta-N-acetylglucosaminyltransferase (EC 2.4.1.227). Genes: murG (L861_00720, S2LGT4)
  di-trans,octa-cis-undecaprenyl diphospho-N-acetyl-alpha-D-muramoyl-L-alanyl-D-glutamyl-meso-2,6-diaminopimeloyl-D-alanyl-D-alanine + UDP-N-acetyl-alpha-D-glucosamine = di-trans,octa-cis-undecaprenyl diphospho-[N-acetyl-alpha-D-glucosaminyl-(1->4)]-N-acetyl-alpha-D-muramoyl-L-alanyl-D-glutamyl-meso-2,6-diaminopimeloyl-D-alanyl-D-alanine + UDP + H(+) [RHEA:31227]
Other members. Genes: ftsI (L861_00690, S2KPK5), murJ (L861_08510, S2KX38), L861_10110 (S2L4N6), L861_24210 (S2L5F3), L861_18315 (S2L6S9), mrdA (L861_18425, S2L6U3), L861_15100 (S2LCA5), L861_18325 (S2LFK6), L861_18405 (S2LFM0), L861_04455 (S2LIX6)

Pathway: peptidoglycan biosynthesis (cell wall biogenesis) in Litchfieldella anticariensis FP35 = DSM 16096.
